Glycolysis / Gluconeogenesis - Sediminibacillus dalangtanensis
KEGG pathway sedd00010
Organism: Sediminibacillus dalangtanensis (Prokaryotes > Bacteria > Bacilli > Sediminibacillus)
Derived from the reference map by orthology, which does not show that the pathway is active here.
Class: Metabolism > Carbohydrate metabolism

## Glycolysis (Embden-Meyerhof pathway), glucose => pyruvate (module M00001, complete in this genome)
1) alpha-D-Glucose => alpha-D-Glucose 6-phosphate. ATP + alpha-D-Glucose <=> ADP + alpha-D-Glucose 6-phosphate (R01786, EC 2.7.1.2). Catalysed by glucokinase: ERJ70_11255, ERJ70_18855.
2) alpha-D-Glucose 6-phosphate <=> D-Fructose 6-phosphate (R13199, EC 5.3.1.9). Catalysed by glucose-6-phosphate isomerase: ERJ70_13225.
3) D-Fructose 6-phosphate => D-Fructose 1,6-bisphosphate. ATP + D-Fructose 6-phosphate <=> ADP + D-Fructose 1,6-bisphosphate (R00756, EC 2.7.1.11). Catalysed by 6-phosphofructokinase 1: pfkA (ERJ70_12590).
4) D-Fructose 1,6-bisphosphate <=> Glycerone phosphate + D-Glyceraldehyde 3-phosphate (R01068, EC 4.1.2.13). Catalysed by fructose-bisphosphate aldolase, class I: ERJ70_07080; fructose-bisphosphate aldolase, class II: fba (ERJ70_17280).
5) Glycerone phosphate <=> D-Glyceraldehyde 3-phosphate. D-Glyceraldehyde 3-phosphate <=> Glycerone phosphate (R01015, EC 5.3.1.1). Catalysed by triosephosphate isomerase (TIM): ERJ70_13885.
6) D-Glyceraldehyde 3-phosphate <=> 3-Phospho-D-glyceroyl phosphate. D-Glyceraldehyde 3-phosphate + Orthophosphate + NAD+ <=> 3-Phospho-D-glyceroyl phosphate + NADH + H+ (R01061, EC 1.2.1.12, 1.2.1.59). Catalysed by glyceraldehyde 3-phosphate dehydrogenase (phosphorylating): gap (ERJ70_13895); glyceraldehyde-3-phosphate dehydrogenase (NAD(P)+) (phosphorylating): ERJ70_12505. Alternatively: D-Glyceraldehyde 3-phosphate + Orthophosphate + NADP+ <=> 3-Phospho-D-glyceroyl phosphate + NADPH + H+ (R01063, EC 1.2.1.59). Catalysed by glyceraldehyde-3-phosphate dehydrogenase (NAD(P)+) (phosphorylating): ERJ70_12505.
7) 3-Phospho-D-glyceroyl phosphate <=> 3-Phospho-D-glycerate. ATP + 3-Phospho-D-glycerate <=> ADP + 3-Phospho-D-glyceroyl phosphate (R01512, EC 2.7.2.3). Catalysed by phosphoglycerate kinase: pgk (ERJ70_13890).
8) 3-Phospho-D-glycerate <=> 2-Phospho-D-glycerate. 2-Phospho-D-glycerate <=> 3-Phospho-D-glycerate (R01518, EC 5.4.2.11, 5.4.2.12). Catalysed by 2,3-bisphosphoglycerate-dependent phosphoglycerate mutase: ERJ70_09915; 2,3-bisphosphoglycerate-independent phosphoglycerate mutase: ERJ70_13880.
9) 2-Phospho-D-glycerate <=> Phosphoenolpyruvate. 2-Phospho-D-glycerate <=> Phosphoenolpyruvate + H2O (R00658, EC 4.2.1.11). Catalysed by enolase 1/2/3: ERJ70_13875.
10) Phosphoenolpyruvate => Pyruvate. ATP + Pyruvate <=> ADP + Phosphoenolpyruvate (R00200, EC 2.7.1.40). Catalysed by pyruvate kinase: pyk (ERJ70_12585).

## Gluconeogenesis, oxaloacetate => fructose-6P (module M00003, complete in this genome)
1) Oxaloacetate => Phosphoenolpyruvate. ATP + Oxaloacetate <=> ADP + Phosphoenolpyruvate + CO2 (R00341, EC 4.1.1.49). Catalysed by phosphoenolpyruvate carboxykinase (ATP): pckA (ERJ70_13085).
2) Phosphoenolpyruvate <=> 2-Phospho-D-glycerate. Reaction R00658 (ERJ70_13875), as in step 9 of module M00001.
3) 2-Phospho-D-glycerate <=> 3-Phospho-D-glycerate. Reaction R01518 (ERJ70_09915, ERJ70_13880), as in step 8 of module M00001.
4) 3-Phospho-D-glycerate <=> 3-Phospho-D-glyceroyl phosphate. Reaction R01512 (pgk), as in step 7 of module M00001.
5) 3-Phospho-D-glyceroyl phosphate <=> D-Glyceraldehyde 3-phosphate. Reaction R01061 (gap, ERJ70_12505), as in step 6 of module M00001. Alternatively: Reaction R01063 (ERJ70_12505), as in step 6 of module M00001.
6) D-Glyceraldehyde 3-phosphate <=> Glycerone phosphate. Reaction R01015 (ERJ70_13885), as in step 5 of module M00001.
7) Glycerone phosphate + D-Glyceraldehyde 3-phosphate <=> D-Fructose 1,6-bisphosphate. Reaction R01068 (ERJ70_07080, fba), as in step 4 of module M00001.
8) D-Fructose 1,6-bisphosphate => D-Fructose 6-phosphate. D-Fructose 1,6-bisphosphate + H2O <=> D-Fructose 6-phosphate + Orthophosphate (R00762, EC 3.1.3.11). Catalysed by fructose-1,6-bisphosphatase III: ERJ70_18540.

## Pyruvate oxidation, pyruvate => acetyl-CoA (module M00307, complete in this genome)
1) Pyruvate + Thiamin diphosphate => 2-(alpha-Hydroxyethyl)thiamine diphosphate. Pyruvate + Thiamin diphosphate <=> 2-(alpha-Hydroxyethyl)thiamine diphosphate + CO2 (R00014, EC 1.2.4.1). Catalysed by pyruvate dehydrogenase E1 component subunit alpha: pdhA (ERJ70_08155); pyruvate dehydrogenase E1 component subunit beta: ERJ70_08160.
2) 2-(alpha-Hydroxyethyl)thiamine diphosphate + Enzyme N6-(lipoyl)lysine <=> [Dihydrolipoyllysine-residue acetyltransferase] S-acetyldihydrolipoyllysine + Thiamin diphosphate (R03270, EC 1.2.4.1). Catalysed by pyruvate dehydrogenase E1 component subunit alpha: pdhA; pyruvate dehydrogenase E1 component subunit beta: ERJ70_08160.
3) [Dihydrolipoyllysine-residue acetyltransferase] S-acetyldihydrolipoyllysine <=> Acetyl-CoA + Enzyme N6-(dihydrolipoyl)lysine. Acetyl-CoA + Enzyme N6-(dihydrolipoyl)lysine <=> CoA + [Dihydrolipoyllysine-residue acetyltransferase] S-acetyldihydrolipoyllysine (R02569, EC 2.3.1.12). Catalysed by pyruvate dehydrogenase E2 component (dihydrolipoyllysine-residue acetyltransferase): ERJ70_08165.
* Alternative to steps 1-3: Pyruvate => Acetyl-CoA. Pyruvate + CoA + NAD+ <=> Acetyl-CoA + CO2 + NADH + H+ (R00209, EC 1.2.1.104). Catalysed by pyruvate dehydrogenase E1 component subunit alpha: pdhA; pyruvate dehydrogenase E1 component subunit beta: ERJ70_08160; dihydrolipoyl dehydrogenase: lpdA (ERJ70_08170), lpdA (ERJ70_10955); pyruvate dehydrogenase E2 component (dihydrolipoyllysine-residue acetyltransferase): ERJ70_08165.
4) Enzyme N6-(dihydrolipoyl)lysine <=> Enzyme N6-(lipoyl)lysine. Enzyme N6-(dihydrolipoyl)lysine + NAD+ <=> Enzyme N6-(lipoyl)lysine + NADH + H+ (R07618, EC 1.8.1.4). Catalysed by dihydrolipoyl dehydrogenase: lpdA.

## Further reactions
* alpha-D-Glucose <=> beta-D-Glucose (R01602, EC 5.1.3.3). Catalysed by aldose 1-epimerase: ERJ70_17960.
* beta-D-Glucose => beta-D-Glucose 6-phosphate. ATP + beta-D-Glucose <=> ADP + beta-D-Glucose 6-phosphate (R01600, EC 2.7.1.2). Catalysed by glucokinase: ERJ70_11255, ERJ70_18855.
* alpha-D-Glucose 6-phosphate <=> beta-D-Glucose 6-phosphate (R02739, EC 5.3.1.9). Catalysed by glucose-6-phosphate isomerase: ERJ70_13225.
* alpha-D-Glucose 6-phosphate <=> beta-D-Fructose 6-phosphate (R02740, EC 5.3.1.9). Catalysed by glucose-6-phosphate isomerase: ERJ70_13225.
* Pyruvate <=> Phosphoenolpyruvate. ATP + Pyruvate + H2O <=> AMP + Phosphoenolpyruvate + Orthophosphate (R00199, EC 2.7.9.2). Catalysed by pyruvate, water dikinase: ppsA (ERJ70_03235).
* Acetate => Acetyl-CoA. ATP + Acetate + CoA <=> AMP + Diphosphate + Acetyl-CoA (R00235, EC 6.2.1.1). Catalysed by acetyl-CoA synthetase: ERJ70_02815, ERJ70_09600, acsA (ERJ70_14015), acsA (ERJ70_19205).
* Acetaldehyde <=> Acetate. Acetaldehyde + NAD+ + H2O <=> Acetate + NADH + H+ (R00710, EC 1.2.1.3). Catalysed by aldehyde dehydrogenase (NAD+): ERJ70_18935.
* Acetaldehyde <=> Acetate. Acetaldehyde + NADP+ + H2O <=> Acetate + NADPH + H+ (R00711, EC 1.2.1.-). Catalysed by aldehyde dehydrogenase: ERJ70_14820.
* (S)-Lactate <=> Pyruvate. (S)-Lactate + NAD+ <=> Pyruvate + NADH + H+ (R00703, EC 1.1.1.27). Catalysed by L-lactate dehydrogenase: ERJ70_18500.
* Ethanol <=> Acetaldehyde. Ethanol + NAD+ <=> Acetaldehyde + NADH + H+ (R00754, EC 1.1.1.1). Catalysed by S-(hydroxymethyl)glutathione dehydrogenase / alcohol dehydrogenase: ERJ70_00895, ERJ70_06605, ERJ70_15630.
* D-Glucose 1-phosphate <=> alpha-D-Glucose 6-phosphate (R00959, EC 5.4.2.2). Catalysed by phosphoglucomutase: ERJ70_17590.
* D-Glucose => alpha-D-Glucose 6-phosphate. Protein N(pi)-phospho-L-histidine + D-Glucose <=> Protein histidine + alpha-D-Glucose 6-phosphate (R02738, EC 2.7.1.199). Catalysed by glucose PTS system EIICBA or EIICB component: ERJ70_19470.
* Salicin 6-phosphate => beta-D-Glucose 6-phosphate. Salicin 6-phosphate + H2O <=> Salicyl alcohol + beta-D-Glucose 6-phosphate (R05134, EC 3.2.1.86). Catalysed by 6-phospho-beta-glucosidase: ERJ70_16290, ERJ70_18210; 6-phospho-beta-glucosidase: ascB (ERJ70_05075), ERJ70_07405, ERJ70_18215, ERJ70_18265.
* Arbutin 6-phosphate => beta-D-Glucose 6-phosphate. Arbutin 6-phosphate + H2O <=> Hydroquinone + beta-D-Glucose 6-phosphate (R05133, EC 3.2.1.86). Catalysed by 6-phospho-beta-glucosidase: ERJ70_16290, ERJ70_18210; 6-phospho-beta-glucosidase: ascB, ERJ70_07405, ERJ70_18215, ERJ70_18265.

## Modules complete in this genome
* Glycolysis, core module involving three-carbon compounds (M00002)
* Gluconeogenesis, oxaloacetate => fructose-6P (M00003)
* Glycolysis (Embden-Meyerhof pathway), glucose => pyruvate (M00001)
* Pyruvate oxidation, pyruvate => acetyl-CoA (M00307)
